# Cellular respiration > oxidative phosphorylation > NADH dehydrogenase complex > non-core modules > beta subcomplex > component NDUFB1

Organism: Spirodela polyrhiza
Source: MapMan bin assignment (PLAZA 5.0)

Genes assigned to this bin (1):
- Spipo4G0051600

Identifier: 2.4.1.4.2.1
Parent bin: Cellular respiration > oxidative phosphorylation > NADH dehydrogenase complex > non-core modules > beta subcomplex
